Pathway: Taurine and hypotaurine metabolism - Algoriphagus sp. NBT04N3
KEGG pathway algo00430
Organism: Algoriphagus sp. NBT04N3 (Prokaryotes > Bacteria > Bacteroidota > Algoriphagus)
Derived from the reference map by orthology, which does not show that the pathway is active here.
Class: Metabolism > Metabolism of other amino acids

[Reactions]
* Taurine => 5-L-Glutamyl-taurine. (5-L-Glutamyl)-peptide + Taurine <=> Peptide + 5-L-Glutamyl-taurine (R01687, EC 2.3.2.2). Catalysed by gamma-glutamyltranspeptidase / glutathione hydrolase: ggt (GYM62_06045), GYM62_06695, ggt (GYM62_09790).
* L-Alanine <=> Pyruvate. L-Alanine + NAD+ + H2O <=> Pyruvate + Ammonia + NADH + H+ (R00396, EC 1.4.1.1). Catalysed by alanine dehydrogenase: GYM62_02815, ald (GYM62_05155).
